5-phospho-alpha-D-ribose 1-diphosphate biosynthesis in Rubripirellula amarantea

Class: Metabolic intermediate biosynthesis. Proteins placed by automatic annotation (unreviewed entries).

Sub-pathway: 5-phospho-alpha-D-ribose 1-diphosphate from D-ribose 5-phosphate (route I)
Step 1 of 1: ribose-phosphate diphosphokinase (EC 2.7.6.1). Genes: prs (Pla22_32460, A0A5C5WKL2)
  D-ribose 5-phosphate + ATP = 5-phospho-alpha-D-ribose 1-diphosphate + AMP + H(+) [RHEA:15609]
